Complex: Predicted complex CEP250-CTAG1A-NUP54-NUP58 and others
Organism: Homo sapiens
Complex Portal accession: CPX-23700

Components:
- TET3 (Methylcytosine dioxygenase TET3, UniProt O43151)
- CTAG1A (Cancer/testis antigen 1, UniProt P78358)
- NUP54 (Nucleoporin p54, UniProt Q7Z3B4)
- CEP250 (Centrosome-associated protein CEP250, UniProt Q9BV73)
- NUP58 (Nucleoporin p58/p45, UniProt Q9BVL2)
- NUP62CL (Nucleoporin-62 C-terminal-like protein, UniProt Q9H1M0)

hu.MAP: huMAP3_10275.1
Evidence: machine learning method evidence used in automatic assertion (ECO:0008004)